Organism: Zea mays
Source: MapMan bin assignment (MapMan store resource 537)

Genes assigned to this bin (13):
LOC100216839 LOC100274798 LOC100274850 LOC100274854 LOC100275246 LOC100277116 LOC100278443 LOC100278847 LOC100279117 LOC103625756 LOC103653182 Zm00001d012130 Zm00001d015442

MapMan bin: Cell division > cell cycle organisation > cell cycle control > CYCLIN-dependent protein kinase inhibitor activities > inhibitor (SIM)
Identifier: 13.2.1.3.2
Parent bin: Cell division > cell cycle organisation > cell cycle control > CYCLIN-dependent protein kinase inhibitor activities
